Organism: Salipiger marinus. Proteins placed by automatic annotation (unreviewed entries).

Member: ribonucleoside-diphosphate reductase (EC 1.17.4.1). Genes: SAMN04487993_1004259 (A0A1G8KH97), SAMN04487993_1004260 (A0A1G8KHA9)
  a 2'-deoxyribonucleoside 5'-diphosphate + [thioredoxin]-disulfide + H2O = a ribonucleoside 5'-diphosphate + [thioredoxin]-dithiol [RHEA:23252]

Pathway: DNA replication (genetic information processing) in Salipiger marinus.
